Organism: Adhaeribacter radiodurans KUDC8001, genome GCF_014075995.1 (Bacteroidota); 8 of 12 orthologous groups of one pathway present.

- ribA, GTP cyclohydrolase II (COG0807; EC 3.5.4.25): HUW48_RS15650 (WP_182411839.1, 400 aa)
  GTP + 4 H2O = 2,5-diamino-6-hydroxy-4-(5-phosphoribosylamino)-pyrimidine + formate + 2 phosphate + 3 H(+)
- ArfB, 2-amino-5-formylamino-6-ribosylaminopyrimidin-4-one 5'-monophosphate deformylase (COG1402; EC 3.5.1.102): HUW48_RS18300 (WP_182412313.1, 260 aa)
  2-amino-5-formylamino-6-(5-phospho-D-ribosylamino)pyrimidin-4(3H)-one + H2O = 2,5-diamino-6-(1-D-ribosylamino)pyrimidin-4(3H)-one 5'-phosphate + formate + H(+)
- RibD1, Diaminohydroxyphosphoribosylaminopyrimidine deaminase (COG0117; EC 3.5.4.26): HUW48_RS25860 (WP_182413682.1, 345 aa)
  2,5-diamino-6-hydroxy-4-(5-phosphoribosylamino)-pyrimidine + H2O + H(+) = 5-amino-6-(5-phospho-D-ribosylamino)uracil + NH4(+)
- RibD2, 5-amino-6-(5-phosphoribosylamino)uracil reductase (COG1985; EC 1.1.1.193): HUW48_RS09330 (WP_182415416.1, 233 aa), HUW48_RS25860 (WP_182413682.1, 345 aa)
  5-amino-6-(5-phospho-D-ribitylamino)uracil + NADP(+) = 5-amino-6-(5-phospho-D-ribosylamino)uracil + NADPH + H(+)
- RibB, 3,4-dihydroxy-2-butanone 4-phosphate synthase (COG0108; EC 4.1.99.12): HUW48_RS15650 (WP_182411839.1, 400 aa)
  D-ribulose 5-phosphate = (2S)-2-hydroxy-3-oxobutyl phosphate + formate + H(+)
- RibE, 6,7-dimethyl-8-ribityllumazine synthase (COG0054; EC 2.5.1.78): HUW48_RS25385 (WP_182413591.1, 160 aa)
  (2S)-2-hydroxy-3-oxobutyl phosphate + 5-amino-6-(D-ribitylamino)uracil = 6,7-dimethyl-8-(1-D-ribityl)lumazine + phosphate + 2 H2O + H(+)
- RibC, Riboflavin synthase (COG0307; EC 2.5.1.9): HUW48_RS12055 (WP_182415907.1, 194 aa)
  2 6,7-dimethyl-8-(1-D-ribityl)lumazine + H(+) = 5-amino-6-(D-ribitylamino)uracil + riboflavin
- RibF1, FAD synthase (COG0196; EC 2.7.7.2): HUW48_RS07430 (WP_182415072.1, 311 aa)
  FMN + ATP + H(+) = FAD + diphosphate
Not found in this genome: gch3 (COG2429), RibCA (COG1731), RifK (COG1339), RibL (COG0615)

Pathway or system: Riboflavin/FAD biosynthesis.
